MapMan bin: Cellular respiration > tricarboxylic acid cycle > succinyl-CoA ligase heterodimer
Species: Musa acuminata
Database: MapMan bin assignment (PLAZA 5.0)
Identifier: 2.3.5
Parent bin: Cellular respiration > tricarboxylic acid cycle
Child terms with annotated genes: Cellular respiration > tricarboxylic acid cycle > succinyl-CoA ligase heterodimer > subunit alpha (2); Cellular respiration > tricarboxylic acid cycle > succinyl-CoA ligase heterodimer > subunit beta (1)

Cellular respiration > tricarboxylic acid cycle > succinyl-CoA ligase heterodimer > subunit alpha (2):
Ma08_g20070 Ma02_g14300

Cellular respiration > tricarboxylic acid cycle > succinyl-CoA ligase heterodimer > subunit beta (1):
Ma08_g15010
